Ligand: SiaT
Organism: Drosophila melanogaster

Receptors in cell-cell communication lists:
1. side-IV: listed by FlyPhoneDB2; other; moderate rank; prediction
2. sns: listed by FlyPhoneDB2; other; moderate rank; prediction